Clusters of the STRING functional association network
Organism: Sorghum bicolor
Each line gives the genes, then the name.

A0A194YMG4, A0A1B6PCQ4, A0A1B6PNC4, A0A1B6Q790, A0A1B6QIE5, A0A1W0VWU8, A0A1W0VXE6, A0A1Z5R176, A0A1Z5RAC4, A0A1Z5SBW3, A7XZS5_SORBI, C5WSR5_SORBI, C5X1V1_SORBI, C5X5U1_SORBI, C5XD70_SORBI, C5XJE7_SORBI, C5XKZ9_SORBI, C5XMS4_SORBI, C5XV77_SORBI, C5YDI5_SORBI, C5YGI3_SORBI, C5YME9_SORBI, C5YZ12_SORBI, C5Z8T0_SORBI -> Mixed, incl. Response to aluminum ion, and Heme transport
A0A194YMG4, A0A1B6QIE5, A0A1W0VWU8, C5X1V1_SORBI, C5X5U1_SORBI, C5XJE7_SORBI, C5XKZ9_SORBI, C5XMS4_SORBI, C5XV77_SORBI, C5YDI5_SORBI, C5YZ12_SORBI, C5Z8T0_SORBI -> Mixed, incl. UDP-glucose transmembrane transporter activity, and Dak1 domain
A0A1W0VWU8, C5X5U1_SORBI, C5XJE7_SORBI, C5XKZ9_SORBI, C5XMS4_SORBI, C5YDI5_SORBI -> Mixed, incl. Suppression of apoptosis, and ABC transporter, CbiO/EcfA subunit
A0A1B6Q790, A0A1W0VXE6, A0A1Z5R176, A0A1Z5RAC4, A7XZS5_SORBI, C5WSR5_SORBI -> Citrate transmembrane transporter activity, and Protein SENSITIVE TO PROTON RHIZOTOXICITY 1/2
A0A1B6Q2I0, A0A1W0W3N6, C5X6J8_SORBI, C5XE71_SORBI, C5XHW4_SORBI -> Mixed, incl. Regulation of catalase activity, and Complex 1 protein (LYR family)
A0A1B6PTY5, A0A1B6QH30, A0A1W0VZ47, A0A1Z5RJP7, C5WP42_SORBI, C5WQ12_SORBI, C5WU41_SORBI, C5X0D5_SORBI, C5X1Z0_SORBI, C5XVZ1_SORBI, C5XYA1_SORBI, C5XZ03_SORBI, C5YJC4_SORBI, C5YR90_SORBI, C5YVE4_SORBI, C5Z9F3_SORBI -> Mixed, incl. Herpesvirus UL139, cytomegalovirus, and Thylakoid soluble phosphoprotein TSP9
A0A1W0VZ47, C5WP42_SORBI, C5WQ12_SORBI, C5WU41_SORBI, C5X0D5_SORBI, C5XVZ1_SORBI, C5XYA1_SORBI, C5XZ03_SORBI, C5YJC4_SORBI, C5Z9F3_SORBI -> Mixed, incl. Positive regulation of hydrogen peroxide metabolic process, and Pterin 4 alpha carbinolamine dehydratase
C5WQ12_SORBI, C5WU41_SORBI, C5X0D5_SORBI, C5XVZ1_SORBI, C5XYA1_SORBI -> Mixed, incl. Pterin 4 alpha carbinolamine dehydratase, and Positive regulation of hydrogen peroxide metabolic process
A0A194YJ19, A0A194YQT0, A0A1B6P9A3, A0A1B6PCX7, A0A1B6Q229, A0A1B6Q2A3, A0A1B6Q6T4, A0A1B6Q6X7, A0A1B6QAZ9, A0A1B6QH88, A0A1W0W7F6, A0A1Z5R750, A0A1Z5RMQ0, C5WY80_SORBI, C5WZM4_SORBI, C5X151_SORBI, C5X7P3_SORBI, C5X8G1_SORBI, C5XAB6_SORBI, C5XEH6_SORBI, C5XQW7_SORBI, C5XXZ0_SORBI, C5XYC6_SORBI, C5XYD5_SORBI, C5XYV7_SORBI, C5Y083_SORBI, C5YB94_SORBI, C5YDE0_SORBI, C5YG52_SORBI, C5YKU8_SORBI, C5YMN9_SORBI, C5YV41_SORBI, C5YW66_SORBI, C5Z2C0_SORBI, C5Z892_SORBI -> Mixed, incl. Domain present in VPS-27, Hrs and STAM, and Infectious disease
A0A194YJ19, A0A194YQT0, A0A1B6P9A3, A0A1B6PCX7, A0A1B6Q229, A0A1B6Q2A3, A0A1B6Q6T4, A0A1B6Q6X7, A0A1B6QAZ9, A0A1B6QH88, A0A1Z5R750, C5WZM4_SORBI, C5X151_SORBI, C5X7P3_SORBI, C5X8G1_SORBI, C5XAB6_SORBI, C5XEH6_SORBI, C5XQW7_SORBI, C5XXZ0_SORBI, C5XYC6_SORBI, C5Y083_SORBI, C5YB94_SORBI, C5YDE0_SORBI, C5YG52_SORBI, C5YMN9_SORBI, C5YW66_SORBI, C5Z2C0_SORBI -> Mostly uncharacterized, incl. Domain present in VPS-27, Hrs and STAM, and Lignan metabolic process
A0A194YJ19, A0A1B6P9A3, A0A1B6Q229, A0A1B6Q2A3, A0A1B6Q6T4, A0A1B6Q6X7, C5WZM4_SORBI, C5XAB6_SORBI, C5XQW7_SORBI, C5XXZ0_SORBI, C5XYC6_SORBI, C5Y083_SORBI, C5YB94_SORBI, C5YDE0_SORBI, C5YG52_SORBI, C5YMN9_SORBI, C5YW66_SORBI, C5Z2C0_SORBI -> Mixed, incl. Domain present in VPS-27, Hrs and STAM, and TMEM115/Pdh1/Rbl19
A0A194YJ19, A0A1B6Q229, A0A1B6Q2A3, C5XQW7_SORBI, C5Y083_SORBI, C5YMN9_SORBI, C5Z2C0_SORBI -> Mixed, incl. S1/P1 nuclease, and Cyclins are a family of proteins that control the progression of cells through the cell cycle by activating cyclin-dependent kinase (Cdk) enzymes.
A0A1B6Q6T4, A0A1B6Q6X7, C5XAB6_SORBI, C5XYC6_SORBI, C5YDE0_SORBI, C5YG52_SORBI -> Mixed, incl. Domain present in VPS-27, Hrs and STAM, and Fatty acid desaturase, N-terminal
A0A1W0W3V6, A0A1Z5S4Y0, C5WT40_SORBI, C5X4T3_SORBI, C5XEW1_SORBI, C5YF03_SORBI -> Mixed, incl. mTERF, and Plastid nucleoid
A0A194YQT0, A0A1B6QAZ9, A0A1B6QH88, C5X151_SORBI, C5X7P3_SORBI, C5X8G1_SORBI -> Spliceosomal complex assembly, and Protein serine/threonine/tyrosine kinase activity
A0A1W0W7F6, C5XYD5_SORBI, C5XYV7_SORBI, C5YKU8_SORBI, C5YV41_SORBI -> 5-adenylylsulfate reductase-like 4/6, and ABC transporters in lipid homeostasis
A0A1B6P7H7, A0A1B6PEQ2, A0A1B6PGB6, A0A1B6PMZ2, A0A1B6PNK5, A0A1B6Q310, A0A1W0VZ89, A0A1Z5R0W2, A0A1Z5R9Y2, C5WNU0_SORBI, C5WQ78_SORBI, C5WQY7_SORBI, C5WWS5_SORBI, C5WXA3_SORBI, C5WZN4_SORBI, C5X1S0_SORBI, C5X4J3_SORBI, C5X6V2_SORBI, C5X7T8_SORBI, C5X9C8_SORBI, C5XA03_SORBI, C5XFV1_SORBI, C5XG40_SORBI, C5XH88_SORBI, C5XH89_SORBI, C5XHK8_SORBI, C5XIV3_SORBI, C5XJ01_SORBI, C5XJV8_SORBI, C5XK37_SORBI, C5XRA0_SORBI, C5XZ48_SORBI, C5Y8P6_SORBI, C5YEZ2_SORBI, C5YUV0_SORBI, C5YWU5_SORBI, C5YZE3_SORBI, C5YZL5_SORBI, C5YZL6_SORBI, C5Z2P9_SORBI, SYAP_SORBI, Q1KSA9_SORBI -> Mostly uncharacterized, incl. Proteolipid membrane potential modulator, and X-domain of DnaJ-containing
A0A1B6P7H7, A0A1B6PEQ2, A0A1B6PGB6, A0A1B6PMZ2, A0A1B6PNK5, A0A1W0VZ89, A0A1Z5R0W2, A0A1Z5R9Y2, C5WNU0_SORBI, C5WQ78_SORBI, C5WQY7_SORBI, C5WWS5_SORBI, C5WXA3_SORBI, C5WZN4_SORBI, C5X1S0_SORBI, C5X4J3_SORBI, C5X9C8_SORBI, C5XA03_SORBI, C5XFV1_SORBI, C5XG40_SORBI, C5XH88_SORBI, C5XH89_SORBI, C5XHK8_SORBI, C5XIV3_SORBI, C5XJ01_SORBI, C5XJV8_SORBI, C5XK37_SORBI, C5XRA0_SORBI, C5XZ48_SORBI, C5Y8P6_SORBI, C5YEZ2_SORBI, C5YUV0_SORBI, C5YWU5_SORBI, C5Z2P9_SORBI, SYAP_SORBI -> Mostly uncharacterized, incl. X-domain of DnaJ-containing, and Late embryogenesis abundant protein
A0A1B6P7H7, A0A1B6PEQ2, A0A1B6PMZ2, A0A1B6PNK5, A0A1W0VZ89, A0A1Z5R0W2, C5WQ78_SORBI, C5WQY7_SORBI, C5WWS5_SORBI, C5WXA3_SORBI, C5X1S0_SORBI, C5XG40_SORBI, C5XH88_SORBI, C5XH89_SORBI, C5XJ01_SORBI, C5XK37_SORBI, C5XRA0_SORBI, C5XZ48_SORBI, C5Y8P6_SORBI, C5YEZ2_SORBI, C5Z2P9_SORBI, SYAP_SORBI -> Mostly uncharacterized, incl. SEED MATURATION PROTEIN 1, and Oil body-associated protein-like
A0A1B6PMZ2, C5WQ78_SORBI, C5WWS5_SORBI, C5X1S0_SORBI, C5XH88_SORBI, C5XH89_SORBI, C5XJ01_SORBI, C5XK37_SORBI, C5XZ48_SORBI, C5Y8P6_SORBI, C5YEZ2_SORBI, C5Z2P9_SORBI -> Mixed, incl. Oil body-associated protein-like, and Late embryogenesis abundant (LEA) group 1
C5WQ78_SORBI, C5XH88_SORBI, C5XH89_SORBI, C5XJ01_SORBI, C5XK37_SORBI -> Oil body-associated protein-like, and Importin beta family
A0A1B6PMZ2, C5WWS5_SORBI, C5X1S0_SORBI, C5Y8P6_SORBI, C5YEZ2_SORBI, C5Z2P9_SORBI -> Mixed, incl. Late embryogenesis abundant (LEA) group 1 , and Domain of unknown function DUF4149
A0A1B6PEQ2, A0A1B6PNK5, A0A1W0VZ89, A0A1Z5R0W2, C5WXA3_SORBI, C5XG40_SORBI -> Mixed, incl. SEED MATURATION PROTEIN 1, and GSKIP domain superfamily
A0A1B6PGB6, A0A1Z5R9Y2, C5WNU0_SORBI, C5WZN4_SORBI, C5X4J3_SORBI, C5X9C8_SORBI, C5XA03_SORBI, C5XFV1_SORBI, C5XHK8_SORBI, C5XIV3_SORBI, C5XJV8_SORBI, C5YUV0_SORBI, C5YWU5_SORBI -> Mixed, incl. X-domain of DnaJ-containing, and Late embryogenesis abundant protein
C5WNU0_SORBI, C5XFV1_SORBI, C5XHK8_SORBI, C5XIV3_SORBI, C5XJV8_SORBI, C5YUV0_SORBI, C5YWU5_SORBI -> Late embryogenesis abundant protein, and X-domain of DnaJ-containing
A0A1B6PGB6, A0A1Z5R9Y2, C5WZN4_SORBI, C5X4J3_SORBI, C5XA03_SORBI -> Mixed, incl. Villin headpiece, and X-domain of DnaJ-containing
C5X6V2_SORBI, C5X7T8_SORBI, C5YZE3_SORBI, C5YZL5_SORBI, C5YZL6_SORBI -> Proteolipid membrane potential modulator, and PEBP-like superfamily
A0A194YQU0, A0A1B6P9W0, A0A1B6Q1K6, A0A1B6Q3N7, A0A1B6Q460, A0A1B6Q9X0, A0A1B6QM72, A0A1B6QNN0, A0A1W0VWA7, A0A1Z5R4G7, A0A1Z5SAD7, A0A1Z5SBI4, C5WNM5_SORBI, C5WSN9_SORBI, C5WYM4_SORBI, C5XT25_SORBI, C5XUT3_SORBI, C5Y955_SORBI, C5Y9R3_SORBI, C5YTC0_SORBI, C5YXM9_SORBI -> Mixed, incl. Photosystem II repair, and Stromule
A0A194YS31, A0A194YSF1, A0A1B6PGL0, A0A1B6Q755, A0A1B6Q7M2, A0A1B6Q922, A0A1B6QA98, A0A1B6QE35, A0A1B6QM10, A0A1W0W0I1, A0A1W0W117, A0A1W0W1E1, A0A1W0W3A8, A0A1W0W6K8, A0A1Z5R228, A0A1Z5R2B4, A0A1Z5RDQ3, A0A1Z5RDY6, A0A1Z5RHH0, A0A1Z5RHU9, A0A1Z5RIL6, A0A1Z5S605, A0A1Z5S8Q5, A0A1Z5S965, C5WY42_SORBI, C5WZK1_SORBI, C5X434_SORBI, C5XF83_SORBI, C5XI67_SORBI, C5XMK3_SORBI, C5XS83_SORBI, C5XSV8_SORBI, C5Y277_SORBI, C5Y4L5_SORBI, C5YDY8_SORBI, C5YHG8_SORBI, C5YHK2_SORBI, C5YIH8_SORBI, C5YQZ7_SORBI, C5YVV1_SORBI, C5YXG9_SORBI, C5Z0G8_SORBI, C5Z6F9_SORBI, C5Z6K0_SORBI, C5Z7I0_SORBI, C5Z7M6_SORBI, C5Z8C5_SORBI -> Mixed, incl. Aliphatic-amine oxidase activity, and Phospholipase A1 activity
A0A194YQU0, A0A1B6Q3N7, A0A1B6Q9X0, A0A1W0VWA7, A0A1Z5R4G7, A0A1Z5SAD7, C5WSN9_SORBI, C5XT25_SORBI, C5XUT3_SORBI, C5Y9R3_SORBI, C5YTC0_SORBI, C5YXM9_SORBI -> Mixed, incl. Photosystem II repair, and poly(U) RNA binding
A0A194YS31, A0A194YSF1, A0A1B6PGL0, A0A1B6Q755, A0A1B6Q7M2, A0A1B6Q922, A0A1B6QE35, A0A1W0W0I1, A0A1W0W117, A0A1W0W1E1, A0A1W0W3A8, A0A1W0W6K8, A0A1Z5R2B4, A0A1Z5RDQ3, A0A1Z5RDY6, A0A1Z5RHH0, A0A1Z5S605, A0A1Z5S8Q5, A0A1Z5S965, C5WY42_SORBI, C5WZK1_SORBI, C5X434_SORBI, C5XF83_SORBI, C5XI67_SORBI, C5XMK3_SORBI, C5XS83_SORBI, C5XSV8_SORBI, C5Y277_SORBI, C5Y4L5_SORBI, C5YDY8_SORBI, C5YHG8_SORBI, C5YHK2_SORBI, C5YIH8_SORBI, C5YQZ7_SORBI, C5YVV1_SORBI, C5YXG9_SORBI, C5Z0G8_SORBI, C5Z6F9_SORBI, C5Z6K0_SORBI, C5Z7I0_SORBI, C5Z7M6_SORBI, C5Z8C5_SORBI -> Mixed, incl. Fungal lipase-like domain, and Purine nucleobase metabolic process
A0A194YSF1, A0A1B6PGL0, A0A1B6Q7M2, A0A1B6QE35, A0A1W0W117, A0A1W0W1E1, A0A1Z5R2B4, C5WZK1_SORBI, C5X434_SORBI, C5XF83_SORBI, C5XI67_SORBI, C5XMK3_SORBI, C5XS83_SORBI, C5XSV8_SORBI, C5Y277_SORBI, C5Y4L5_SORBI, C5YDY8_SORBI, C5YHK2_SORBI, C5YQZ7_SORBI, C5YXG9_SORBI, C5Z0G8_SORBI, C5Z6F9_SORBI, C5Z6K0_SORBI, C5Z7I0_SORBI, C5Z8C5_SORBI -> Mixed, incl. Phospholipase A1 activity, and Triacylglycerol lipase OBL1-like
A0A194YSF1, A0A1B6PGL0, A0A1B6QE35, A0A1Z5R2B4, C5WZK1_SORBI, C5X434_SORBI, C5XI67_SORBI, C5XS83_SORBI, C5Y4L5_SORBI, C5YDY8_SORBI, C5YQZ7_SORBI, C5Z7I0_SORBI, C5Z8C5_SORBI -> Mixed, incl. Universal stress protein A family, and Helix-hairpin-helix, base-excision DNA repair, C-terminal
A0A194YSF1, C5XI67_SORBI, C5XS83_SORBI, C5YQZ7_SORBI, C5Z7I0_SORBI -> Mixed, incl. Helix-hairpin-helix, base-excision DNA repair, C-terminal, and Universal stress protein A family
A0A1B6PGL0, A0A1B6QE35, C5X434_SORBI, C5Y4L5_SORBI, C5YDY8_SORBI -> Mixed, incl. SNARE associated Golgi protein, and Glycosyltransferase 2-like
A0A194YQU0, A0A1Z5R4G7, C5XUT3_SORBI, C5Y9R3_SORBI, C5YXM9_SORBI -> Photosystem II repair, and Chloroplast thylakoid membrane
A0A1W0W117, A0A1W0W1E1, C5XF83_SORBI, C5XMK3_SORBI, C5XSV8_SORBI, C5Y277_SORBI, C5YHK2_SORBI, C5YXG9_SORBI, C5Z0G8_SORBI, C5Z6F9_SORBI -> Triglyceride lipase activity, and Phosphatidylserine 1-acylhydrolase activity
A0A1W0W1E1, C5XSV8_SORBI, C5Y277_SORBI, C5YXG9_SORBI, C5Z6F9_SORBI -> Triacylglycerol lipase OBL1-like, and Galactolipase activity
A0A194YS31, A0A1B6Q755, A0A1W0W0I1, A0A1W0W3A8, A0A1W0W6K8, A0A1Z5RHH0, A0A1Z5S8Q5, A0A1Z5S965, C5WY42_SORBI, C5YHG8_SORBI, C5YIH8_SORBI, C5YVV1_SORBI, C5Z7M6_SORBI -> Mixed, incl. Adenine transport, and Allantoin metabolic process
A0A1B6Q755, A0A1W0W6K8, A0A1Z5S8Q5, A0A1Z5S965, C5Z7M6_SORBI -> Allantoin metabolic process, and Caffeine metabolism
